UDP-alpha-D-xylose biosynthesis in Nitratireductor basaltis

Class: Nucleotide-sugar biosynthesis. Proteins placed by automatic annotation (unreviewed entries).

Other members. Genes: EL18_00271 (A0A084U8H0), EL18_01100 (A0A084UAT5)
